LPS lipid A biosynthesis in Elizabethkingia meningoseptica

Class: Bacterial outer membrane biogenesis. Proteins placed by automatic annotation (unreviewed entries).

Member: UDP-3-O-(3-hydroxymyristoyl)glucosamine N-acyltransferase (EC 2.3.1.191). Genes: lpxD (BMF97_03155, A0A1V3U314)
  a UDP-3-O-[(3R)-3-hydroxyacyl]-alpha-D-glucosamine + a (3R)-hydroxyacyl-[ACP] = a UDP-2-N,3-O-bis[(3R)-3-hydroxyacyl]-alpha-D-glucosamine + holo-[ACP] + H(+) [RHEA:53836]
